MapMan bin: Carbohydrate metabolism > sucrose metabolism > triose-phosphate translocation > triose phosphate:phosphate translocator
Species: Oryza sativa Japonica Group
Database: MapMan bin assignment (MapMan store resource 541)
Identifier: 3.1.1.1
Parent bin: Carbohydrate metabolism > sucrose metabolism > triose-phosphate translocation

Genes assigned to this bin (2):
- LOC4338191 (triose phosphate/phosphate translocator TPT, chloroplastic-like)
- LOC4326365 (triose phosphate/phosphate translocator TPT, chloroplastic-like)
